# Citrate cycle (TCA cycle) - Etheostoma spectabile (orangethroat darter)
KEGG pathway esp00020
Organism: Etheostoma spectabile (orangethroat darter) (Eukaryotes > Animals > Fishes > other Teleostei)
Projected from a reference pathway through KEGG orthologs, so not all of it need apply to this organism.
Class: Metabolism > Carbohydrate metabolism

## Citrate cycle (TCA cycle, Krebs cycle) (module M00009, complete in this genome)
1) Acetyl-CoA + Oxaloacetate <=> Citrate. Citrate + CoA <=> Acetyl-CoA + H2O + Oxaloacetate (R00351, EC 2.3.3.1). Catalysed by citrate synthase: cs (116692068).
2) Citrate <=> Isocitrate. Citrate <=> cis-Aconitate + H2O (R01325, EC 4.2.1.3). Catalysed by aconitate hydratase: aco2 (116671087), 116686611, 116702791, 116707307. Then: Isocitrate <=> cis-Aconitate + H2O (R01900, EC 4.2.1.3). Catalysed by aconitate hydratase: aco2, 116686611, 116702791, 116707307. Alternatively: Citrate <=> Isocitrate (R01324, EC 4.2.1.3). Catalysed by aconitate hydratase: aco2, 116686611, 116702791, 116707307.
3) Isocitrate => 2-Oxoglutarate. Isocitrate + NADP+ <=> Oxalosuccinate + NADPH + H+ (R01899, EC 1.1.1.42). Catalysed by isocitrate dehydrogenase: idh1 (116688987), 116691798, idh2 (116694388). Then: Oxalosuccinate <=> 2-Oxoglutarate + CO2 (R00268, EC 1.1.1.42). Catalysed by isocitrate dehydrogenase: idh1, 116691798, idh2. Alternatively: Isocitrate + NADP+ <=> 2-Oxoglutarate + CO2 + NADPH + H+ (R00267, EC 1.1.1.42). Catalysed by isocitrate dehydrogenase: idh1, 116691798, idh2. Alternatively: Isocitrate + NAD+ <=> 2-Oxoglutarate + CO2 + NADH + H+ (R00709, EC 1.1.1.41). Catalysed by isocitrate dehydrogenase (NAD+): idh3b (116688575), idh3g (116692629), 116692999, idh3a (116694785).
4) 2-Oxoglutarate + Enzyme N6-(lipoyl)lysine => [Dihydrolipoyllysine-residue succinyltransferase] S-succinyldihydrolipoyllysine. 2-Oxoglutarate + Thiamin diphosphate <=> 3-Carboxy-1-hydroxypropyl-ThPP + CO2 (R00621, EC 1.2.4.2). Catalysed by 2-oxoglutarate dehydrogenase E1 component: ogdhb (116686171), ogdha (116689903), ogdhl (116705417). Then: 3-Carboxy-1-hydroxypropyl-ThPP + Enzyme N6-(lipoyl)lysine <=> [Dihydrolipoyllysine-residue succinyltransferase] S-succinyldihydrolipoyllysine + Thiamin diphosphate (R03316, EC 1.2.4.2). Catalysed by 2-oxoglutarate dehydrogenase E1 component: ogdhb, ogdha, ogdhl. Alternatively: 2-Oxoglutarate + Enzyme N6-(lipoyl)lysine <=> [Dihydrolipoyllysine-residue succinyltransferase] S-succinyldihydrolipoyllysine + CO2 (R01700, EC 1.2.4.2). Catalysed by 2-oxoglutarate dehydrogenase E1 component: ogdhb, ogdha, ogdhl.
5) [Dihydrolipoyllysine-residue succinyltransferase] S-succinyldihydrolipoyllysine <=> Succinyl-CoA + Enzyme N6-(dihydrolipoyl)lysine. Succinyl-CoA + Enzyme N6-(dihydrolipoyl)lysine <=> CoA + [Dihydrolipoyllysine-residue succinyltransferase] S-succinyldihydrolipoyllysine (R02570, EC 2.3.1.61). Catalysed by 2-oxoglutarate dehydrogenase E2 component (dihydrolipoamide succinyltransferase): dlst (116669760), dlst (116706493).
6) Enzyme N6-(dihydrolipoyl)lysine <=> Enzyme N6-(lipoyl)lysine. Enzyme N6-(dihydrolipoyl)lysine + NAD+ <=> Enzyme N6-(lipoyl)lysine + NADH + H+ (R07618, EC 1.8.1.4). Catalysed by dihydrolipoyl dehydrogenase: dld (116686527).
7) Succinyl-CoA <=> Succinate. GTP + Succinate + CoA <=> GDP + Orthophosphate + Succinyl-CoA (R00432, EC 6.2.1.4). Catalysed by succinyl-CoA synthetase alpha subunit: suclg1 (116699451); succinyl-CoA synthetase beta subunit: 116675228, 116686215, suclg2 (116687872). Alternatively: ITP + Succinate + CoA <=> IDP + Orthophosphate + Succinyl-CoA (R00727, EC 6.2.1.4). Catalysed by succinyl-CoA synthetase alpha subunit: suclg1; succinyl-CoA synthetase beta subunit: 116675228, 116686215, suclg2.
8) Succinate <=> Fumarate. Quinone + Succinate <=> Hydroquinone + Fumarate (R02164, EC 1.3.5.1). Catalysed by succinate dehydrogenase (ubiquinone) flavoprotein subunit: sdha (116690945); succinate dehydrogenase (ubiquinone) iron-sulfur subunit: sdhb (116687693), 116693098; succinate dehydrogenase (ubiquinone) cytochrome b560 subunit: sdhc (116698689); succinate dehydrogenase (ubiquinone) membrane anchor subunit: sdhd (116680483).
9) Fumarate <=> (S)-Malate. (S)-Malate <=> Fumarate + H2O (R01082, EC 4.2.1.2). Catalysed by fumarate hydratase, class II: fh (116695131).
10) (S)-Malate <=> Oxaloacetate. (S)-Malate + NAD+ <=> Oxaloacetate + NADH + H+ (R00342, EC 1.1.1.37). Catalysed by malate dehydrogenase: 116689727, mdh1ab (116705257); malate dehydrogenase: mdh2 (116690746).

## Pyruvate oxidation, pyruvate => acetyl-CoA (module M00307, complete in this genome)
1) Pyruvate + Thiamin diphosphate => 2-(alpha-Hydroxyethyl)thiamine diphosphate. Pyruvate + Thiamin diphosphate <=> 2-(alpha-Hydroxyethyl)thiamine diphosphate + CO2 (R00014, EC 1.2.4.1). Catalysed by pyruvate dehydrogenase E1 component subunit alpha: 116672622, pdha1a (116700808); pyruvate dehydrogenase E1 component subunit beta: pdhb (116687914).
2) 2-(alpha-Hydroxyethyl)thiamine diphosphate + Enzyme N6-(lipoyl)lysine <=> [Dihydrolipoyllysine-residue acetyltransferase] S-acetyldihydrolipoyllysine + Thiamin diphosphate (R03270, EC 1.2.4.1). Catalysed by pyruvate dehydrogenase E1 component subunit alpha: 116672622, pdha1a; pyruvate dehydrogenase E1 component subunit beta: pdhb.
3) [Dihydrolipoyllysine-residue acetyltransferase] S-acetyldihydrolipoyllysine <=> Acetyl-CoA + Enzyme N6-(dihydrolipoyl)lysine. Acetyl-CoA + Enzyme N6-(dihydrolipoyl)lysine <=> CoA + [Dihydrolipoyllysine-residue acetyltransferase] S-acetyldihydrolipoyllysine (R02569, EC 2.3.1.12). Catalysed by pyruvate dehydrogenase E2 component (dihydrolipoyllysine-residue acetyltransferase): dlat (116700008).
  Alternative to steps 1-3: Pyruvate => Acetyl-CoA. Pyruvate + CoA + NAD+ <=> Acetyl-CoA + CO2 + NADH + H+ (R00209, EC 1.2.1.104). Catalysed by pyruvate dehydrogenase E1 component subunit alpha: 116672622, pdha1a; pyruvate dehydrogenase E1 component subunit beta: pdhb; dihydrolipoyl dehydrogenase: dld; pyruvate dehydrogenase E2 component (dihydrolipoyllysine-residue acetyltransferase): dlat.
4) Enzyme N6-(dihydrolipoyl)lysine <=> Enzyme N6-(lipoyl)lysine. Reaction R07618 (dld), as in step 6 of module M00009.

## Further reactions
  Acetyl-CoA + Oxaloacetate <=> Citrate. ATP + Citrate + CoA <=> ADP + Orthophosphate + Acetyl-CoA + Oxaloacetate (R00352, EC 2.3.3.8). Catalysed by ATP citrate (pro-S)-lyase: aclyb (116671669), aclya (116703135).
  Oxaloacetate => Phosphoenolpyruvate. GTP + Oxaloacetate <=> GDP + Phosphoenolpyruvate + CO2 (R00431, EC 4.1.1.32). Catalysed by phosphoenolpyruvate carboxykinase (GTP): pck2 (116672175), pck1 (116687862).
  Oxaloacetate => Phosphoenolpyruvate. ITP + Oxaloacetate <=> IDP + Phosphoenolpyruvate + CO2 (R00726, EC 4.1.1.32). Catalysed by phosphoenolpyruvate carboxykinase (GTP): pck2, pck1.
  Pyruvate => Oxaloacetate. ATP + Pyruvate + HCO3- <=> ADP + Orthophosphate + Oxaloacetate (R00344, EC 6.4.1.1). Catalysed by pyruvate carboxylase: pcxb (116686553).

## Modules complete in this genome
  Citrate cycle, first carbon oxidation, oxaloacetate => 2-oxoglutarate (M00010)
  Citrate cycle, second carbon oxidation, 2-oxoglutarate => oxaloacetate (M00011)
  Gluconeogenesis, oxaloacetate => fructose-6P (M00003)
  Citrate cycle (TCA cycle, Krebs cycle) (M00009)
  Pyruvate oxidation, pyruvate => acetyl-CoA (M00307)
